Organism: Pelusios castaneus. Proteins placed by automatic annotation (unreviewed entries).

Sub-pathway: D-glyceraldehyde 3-phosphate and glycerone phosphate from D-glucose
Step 1 of 4: hexokinase (EC 2.7.1.1); glucokinase (EC 2.7.1.2). Genes: ENSPCEG00000001318.1 (A0A8C8RCC1)
  D-glucose + ATP = D-glucose 6-phosphate + ADP + H(+) [RHEA:17825]
  a D-hexose + ATP = a D-hexose 6-phosphate + ADP + H(+) [RHEA:22740]
Step 1 of 4: hexokinase (EC 2.7.1.1); glucokinase (EC 2.7.1.2). Genes: ENSPCEG00000001318.1 (A0A8C8RCA7), ENSPCEG00000007636.1 (A0A8C8RT41), ENSPCEG00000011507.1 (A0A8C8S2C9)
  D-glucose + ATP = D-glucose 6-phosphate + ADP + H(+) [RHEA:17825]
  a D-hexose + ATP = a D-hexose 6-phosphate + ADP + H(+) [RHEA:22740]
  D-fructose + ATP = D-fructose 6-phosphate + ADP + H(+) [RHEA:16125]
Step 1 of 4: hexokinase (EC 2.7.1.1); glucokinase (EC 2.7.1.2); mannokinase (EC 2.7.1.7). Genes: ENSPCEG00000013228.1 (A0A8C8SAB6)
  D-glucose + ATP = D-glucose 6-phosphate + ADP + H(+) [RHEA:17825]
  a D-hexose + ATP = a D-hexose 6-phosphate + ADP + H(+) [RHEA:22740]
  D-fructose + ATP = D-fructose 6-phosphate + ADP + H(+) [RHEA:16125]
  D-mannose + ATP = D-mannose 6-phosphate + ADP + H(+) [RHEA:11028]
Step 2 of 4: glucose-6-phosphate isomerase (EC 5.3.1.9). Genes: pgi (A0A8C8VEF9)
  alpha-D-glucose 6-phosphate = beta-D-fructose 6-phosphate [RHEA:11816]
Step 3 of 4: 6-phosphofructokinase (EC 2.7.1.11). Genes: ENSPCEG00000013282.1 (A0A8C8S8U8), ENSPCEG00000015320.1 (A0A8C8SFB9), ENSPCEG00000015122.1 (A0A8C8VMY1)
  beta-D-fructose 6-phosphate + ATP = beta-D-fructose 1,6-bisphosphate + ADP + H(+) [RHEA:16109]
Step 4 of 4: fructose-bisphosphate aldolase (EC 4.1.2.13). Genes: ENSPCEG00000009159.1 (A0A8C8RVK7), ENSPCEG00000012897.1 (A0A8C8S5K1), ENSPCEG00000012922.1 (A0A8C8S7N7), ENSPCEG00000004071.1 (A0A8C8VG36)
  beta-D-fructose 1,6-bisphosphate = D-glyceraldehyde 3-phosphate + dihydroxyacetone phosphate [RHEA:14729]

Sub-pathway: D-glyceraldehyde 3-phosphate from glycerone phosphate
Step 1 of 1: triose-phosphate isomerase (EC 5.3.1.1); methylglyoxal synthase (EC 4.2.3.3). Genes: ENSPCEG00000008539.1 (A0A8C8RVU1)
  D-glyceraldehyde 3-phosphate = dihydroxyacetone phosphate [RHEA:18585]
  dihydroxyacetone phosphate = methylglyoxal + phosphate [RHEA:17937]

Sub-pathway: pyruvate from D-glyceraldehyde 3-phosphate
Step 1 of 5: glyceraldehyde-3-phosphate dehydrogenase (phosphorylating) (EC 1.2.1.12); glyceraldehyde-3-phosphate dehydrogenase (NAD(P)(+)) (phosphorylating) (EC 1.2.1.59). Genes: ENSPCEG00000005205.1 (A0A8C8RJ16)
  D-glyceraldehyde 3-phosphate + phosphate + NAD(+) = (2R)-3-phospho-glyceroyl phosphate + NADH + H(+) [RHEA:10300]
Step 1 of 5: glyceraldehyde-3-phosphate dehydrogenase (phosphorylating) (EC 1.2.1.12); glyceraldehyde-3-phosphate dehydrogenase (NAD(P)(+)) (phosphorylating) (EC 1.2.1.59). Genes: ENSPCEG00000010919.1 (A0A8C8S2W1)
  D-glyceraldehyde 3-phosphate + phosphate + NAD(+) = (2R)-3-phospho-glyceroyl phosphate + NADH + H(+) [RHEA:10300]
  S-nitroso-L-cysteinyl-[GAPDH] + L-cysteinyl-[protein] = L-cysteinyl-[GAPDH] + S-nitroso-L-cysteinyl-[protein] [RHEA:66684]
Step 2 of 5: phosphoglycerate kinase (EC 2.7.2.3). Genes: ENSPCEG00000002835.1 (A0A8C8RDI0)
  (2R)-3-phosphoglycerate + ATP = (2R)-3-phospho-glyceroyl phosphate + ADP [RHEA:14801]
Step 4 of 5: phosphopyruvate hydratase (EC 4.2.1.11). Genes: ENSPCEG00000005653.1 (A0A8C8RKU4), ENSPCEG00000014634.1 (A0A8C8SDM8), ENSPCEG00000016244.1 (A0A8C8SK39)
  (2R)-2-phosphoglycerate = phosphoenolpyruvate + H2O [RHEA:10164]
Step 5 of 5: pyruvate kinase (EC 2.7.1.40). Genes: ENSPCEG00000004052.1 (A0A8C8RFU9), ENSPCEG00000005604.1 (A0A8C8VGS4)
  pyruvate + ATP = phosphoenolpyruvate + ADP + H(+) [RHEA:18157]

Not placed at a step:
Other members. Genes: ENSPCEG00000008315.1 (A0A8C8RTN5)

Pathway: glycolysis (carbohydrate degradation) in Pelusios castaneus.
